MapMan bin: Multi-process regulation > circadian clock system > morning element regulation > repression factor (TZP)
Species: Malus domestica
Database: MapMan bin assignment (PLAZA 5.0)
Identifier: 27.1.5.4
Parent bin: Multi-process regulation > circadian clock system > morning element regulation

Genes assigned to this bin (2):
- MD13G1207300
- MD16G1208700
